MapMan bin: Protein biosynthesis > organelle machinery > translation initiation > initiation factor (IF-2)
Species: Secale cereale
Database: MapMan bin assignment (PLAZA 5.0)
Identifier: 17.7.3.3
Parent bin: Protein biosynthesis > organelle machinery > translation initiation

Genes assigned to this bin (5):
GWHGASIY004311, GWHGASIY040451, GWHGASIY039210, GWHGASIY004302, GWHGASIY002995
